ecModel_batch_improved (Yeast-Species-GEMs, ec_Naumovozyma_castellii_GEM): Reactions with no subsystem (part 10 of 19)
Organism: Naumovozyma castellii
3468 reactions and 634 genes.

- 32.9194 prot_pool -> prot_G0VCD3 in the cytoplasm. draw_prot_G0VCD3, encoded by G0VCD3_NAUCC.
- 35.8618 prot_pool -> prot_G0VCG1 in the cytoplasm. draw_prot_G0VCG1, encoded by G0VCG1_NAUCC.
- 53.9638 prot_pool -> prot_G0VCH6 in the cytoplasm. draw_prot_G0VCH6, encoded by G0VCH6_NAUCC.
- 26.7316 prot_pool -> prot_G0VCI6 in the cytoplasm. draw_prot_G0VCI6, encoded by G0VCI6_NAUCC.
- 18.0545 prot_pool -> prot_G0VCK4 in the cytoplasm. draw_prot_G0VCK4, encoded by G0VCK4_NAUCC.
- 74.7618 prot_pool -> prot_G0VCN3 in the cytoplasm. draw_prot_G0VCN3, encoded by G0VCN3_NAUCC.
- 36.1816 prot_pool -> prot_G0VCR2 in the cytoplasm. draw_prot_G0VCR2, encoded by G0VCR2_NAUCC.
- 16.7197 prot_pool -> prot_G0VCS1 in the cytoplasm. draw_prot_G0VCS1, encoded by G0VCS1_NAUCC.
- 76.2108 prot_pool -> prot_G0VCT4 in the cytoplasm. draw_prot_G0VCT4, encoded by NCAS0C03040.
- 63.376 prot_pool -> prot_G0VCU5 in the cytoplasm. draw_prot_G0VCU5, encoded by G0VCU5_NAUCC.
- 47.4743 prot_pool -> prot_G0VCV4 in the cytoplasm. draw_prot_G0VCV4, encoded by G0VCV4_NAUCC.
- 19.4708 prot_pool -> prot_G0VCW9 in the cytoplasm. draw_prot_G0VCW9, encoded by G0VCW9_NAUCC.
- 59.8822 prot_pool -> prot_G0VCX8 in the cytoplasm. draw_prot_G0VCX8, encoded by G0VCX8_NAUCC.
- 79.5632 prot_pool -> prot_G0VCZ3 in the cytoplasm. draw_prot_G0VCZ3, encoded by NCAS0C03640.
- 52.0468 prot_pool -> prot_G0VD09 in the cytoplasm. draw_prot_G0VD09, encoded by G0VD09_NAUCC.
- 18.6602 prot_pool -> prot_G0VD22 in the cytoplasm. draw_prot_G0VD22, encoded by G0VD22_NAUCC.
- 103.244 prot_pool -> prot_G0VD53 in the cytoplasm. draw_prot_G0VD53, encoded by G0VD53_NAUCC.
- H2O [Golgi] + Ca(2+) [cytoplasm] + ATP [Golgi] + 7.8468e-07 prot_G0VD53 [cytoplasm] -> H+ [Golgi] + phosphate [Golgi] + Ca(2+) [Golgi] + ADP [Golgi]. Calcium-transporting ATPase 2 (EC 3.6.3.8) (Golgi Ca(2+)-ATPase) (No1), encoded by G0VD53_NAUCC.
- 18.3332 prot_pool -> prot_G0VD61 in the cytoplasm. draw_prot_G0VD61, encoded by G0VD61_NAUCC.
- 2-hydroxy-3-oxobutyl phosphate + 5-amino-6-(D-ribitylamino)uracil + 0.003655 prot_G0VD61 -> 6,7-dimethyl-8-(1-D-ribityl)lumazine + 2 H2O + phosphate in the cytoplasm. riboflavin synthase (No1), encoded by G0VD61_NAUCC.
- 40.914 prot_pool -> prot_G0VD84 in the cytoplasm. draw_prot_G0VD84, encoded by G0VD84_NAUCC.
- 33.4409 prot_pool -> prot_G0VDA9 in the cytoplasm. draw_prot_G0VDA9, encoded by G0VDA9_NAUCC.
- 38.8584 prot_pool -> prot_G0VDB5 in the cytoplasm. draw_prot_G0VDB5, encoded by G0VDB5_NAUCC.
- 57.6805 prot_pool -> prot_G0VDC7 in the cytoplasm. draw_prot_G0VDC7, encoded by G0VDC7_NAUCC.
- 76.5159 prot_pool -> prot_G0VDI0 in the cytoplasm. draw_prot_G0VDI0, encoded by G0VDI0_NAUCC.
- L-serine + (1S,2R)-1-C-(indol-3-yl)glycerol 3-phosphate + 0.012456 prot_G0VDI0 -> glyceraldehyde 3-phosphate + H2O + L-tryptophan in the cytoplasm. L-serine hydro-lyase [adding 1-C-(indol-3-yl)glycerol 3-phosphate;L-tryptophan and glyceraldehyde-3-phosphate-forming] (No1), encoded by G0VDI0_NAUCC.
- L-tryptophan [cytoplasm] -> L-tryptophan [mitochondrion]. tryptophan transport, no gene assigned.
- H+ [cytoplasm] + L-tryptophan [cytoplasm] -> H+ [extracellular] + L-tryptophan [extracellular]. L-tryptophan transport (reversible), encoded by G0V721_NAUCC or G0V7K2_NAUCC or G0VJY7_NAUCC or G0V566_NAUCC or G0VAE4_NAUCC or NCAS0B08580 or G0V828_NAUCC.
- H+ [extracellular] + L-tryptophan [extracellular] -> H+ [cytoplasm] + L-tryptophan [cytoplasm]. L-tryptophan transport, encoded by G0V721_NAUCC or G0V7K2_NAUCC or G0VJY7_NAUCC or G0V566_NAUCC or G0VAE4_NAUCC or NCAS0B08580 or G0V828_NAUCC.
- 55.0765 prot_pool -> prot_G0VDJ0 in the cytoplasm. draw_prot_G0VDJ0, encoded by G0VDJ0_NAUCC.
- 98.4354 prot_pool -> prot_G0VDJ3 in the cytoplasm. draw_prot_G0VDJ3, encoded by G0VDJ3_NAUCC.
- 22.746 prot_pool -> prot_G0VDJ6 in the cytoplasm. draw_prot_G0VDJ6, encoded by G0VDJ6_NAUCC.
- 25.891 prot_pool -> prot_G0VDL6 in the cytoplasm. draw_prot_G0VDL6, encoded by G0VDL6_NAUCC.
- 185.872 prot_pool -> prot_G0VDN8 in the cytoplasm. draw_prot_G0VDN8, encoded by G0VDN8_NAUCC.
- H2O [endoplasmic reticulum membrane] + ATP [endoplasmic reticulum membrane] + phospholipid [endoplasmic reticulum membrane] + 7.8468e-07 prot_G0VDN8 [cytoplasm] -> H+ [endoplasmic reticulum membrane] + phosphate [endoplasmic reticulum membrane] + phospholipid [Golgi membrane] + ADP [endoplasmic reticulum membrane]. Probable phospholipid-transporting ATPase DNF3 (EC 3.6.3.1) (Aminophospholipid translocase) (APT) (Phospholipid translocase) (PLT) (No1), encoded by G0VDN8_NAUCC.
- 29.8086 prot_pool -> prot_G0VDV9 in the cytoplasm. draw_prot_G0VDV9, encoded by G0VDV9_NAUCC.
- 48.8699 prot_pool -> prot_G0VDX0 in the cytoplasm. draw_prot_G0VDX0, encoded by G0VDX0_NAUCC.
- 57.1666 prot_pool -> prot_G0VDX4 in the cytoplasm. draw_prot_G0VDX4, encoded by G0VDX4_NAUCC.
- 35.6873 prot_pool -> prot_G0VDX5 in the cytoplasm. draw_prot_G0VDX5, encoded by G0VDX5_NAUCC.
- 45.7583 prot_pool -> prot_G0VDZ1 in the cytoplasm. draw_prot_G0VDZ1, encoded by G0VDZ1_NAUCC.
- 78.2241 prot_pool -> prot_G0VDZ4 in the cytoplasm. draw_prot_G0VDZ4, encoded by G0VDZ4_NAUCC.
- 65.0082 prot_pool -> prot_G0VE07 in the cytoplasm. draw_prot_G0VE07, encoded by G0VE07_NAUCC.
- 98.486 prot_pool -> prot_G0VE13 in the cytoplasm. draw_prot_G0VE13, encoded by G0VE13_NAUCC.
- 207.562 prot_pool -> prot_G0VE27 in the cytoplasm. draw_prot_G0VE27, encoded by G0VE27_NAUCC.
- 56.9611 prot_pool -> prot_G0VE34 in the cytoplasm. draw_prot_G0VE34, encoded by G0VE34_NAUCC.
- 44.1074 prot_pool -> prot_G0VE49 in the cytoplasm. draw_prot_G0VE49, encoded by G0VE49_NAUCC.
- 35.4143 prot_pool -> prot_G0VE66 in the cytoplasm. draw_prot_G0VE66, encoded by G0VE66_NAUCC.
- 14.1781 prot_pool -> prot_G0VE69 in the cytoplasm. draw_prot_G0VE69, encoded by G0VE69_NAUCC.
- 32.8178 prot_pool -> prot_G0VE89 in the cytoplasm. draw_prot_G0VE89, encoded by G0VE89_NAUCC.
- trans-3,cis-5-dodecadienoyl-CoA [peroxisome] + 1.0443e-06 prot_G0VE89 [cytoplasm] -> trans-2,trans-4-dodecadienoyl-CoA [peroxisome]. delta(3,5)-delta(2,4)-dienoyl-CoA isomerase (trans-3,cis-5-dodecadienoyl-CoA) (No1), encoded by G0VE89_NAUCC.
- trans-3,cis-5-tetradecadienoyl-CoA [peroxisome] + 1.0443e-06 prot_G0VE89 [cytoplasm] -> trans-2,trans-4-tetradecadienoyl-CoA [peroxisome]. delta(3,5)-delta(2,4)-dienoyl-CoA isomerase (trans-3,cis-5-tetradecadienoyl-CoA) (No1), encoded by G0VE89_NAUCC.
- 28.8738 prot_pool -> prot_G0VE90 in the cytoplasm. draw_prot_G0VE90, encoded by G0VE90_NAUCC.
- 68.7547 prot_pool -> prot_G0VEA4 in the cytoplasm. draw_prot_G0VEA4, encoded by G0VEA4_NAUCC.
- 56.7324 prot_pool -> prot_G0VEB5 in the cytoplasm. draw_prot_G0VEB5, encoded by G0VEB5_NAUCC.
- 90.8229 prot_pool -> prot_G0VEC0 in the cytoplasm. draw_prot_G0VEC0, encoded by G0VEC0_NAUCC.
- 56.0229 prot_pool -> prot_G0VEC1 in the cytoplasm. draw_prot_G0VEC1, encoded by G0VEC1_NAUCC.
- 115.216 prot_pool -> prot_G0VEH3 in the cytoplasm. draw_prot_G0VEH3, encoded by G0VEH3_NAUCC.
- 104.745 prot_pool -> prot_G0VEM6 in the cytoplasm. draw_prot_G0VEM6, encoded by G0VEM6_NAUCC.
- 17.9402 prot_pool -> prot_G0VER6 in the cytoplasm. draw_prot_G0VER6, encoded by NCAS0D04760.
- 14.7611 prot_pool -> prot_G0VER9 in the cytoplasm. draw_prot_G0VER9, encoded by G0VER9_NAUCC.
- 63.61 prot_pool -> prot_G0VES9 in the cytoplasm. draw_prot_G0VES9, encoded by G0VES9_NAUCC.
- 41.1623 prot_pool -> prot_G0VEW0 in the cytoplasm. draw_prot_G0VEW0, encoded by G0VEW0_NAUCC.
- 53.8429 prot_pool -> prot_G0VEX7 in the cytoplasm. draw_prot_G0VEX7, encoded by G0VEX7_NAUCC.
- 34.4508 prot_pool -> prot_G0VEX9 in the cytoplasm. draw_prot_G0VEX9, encoded by G0VEX9_NAUCC.
- H2O + 4-nitrophenyl phosphate + 2.572e-06 prot_G0VEX9 -> H+ + phosphate + 4-nitrophenol in the cytoplasm. 4-nitrophenyl phosphate phosphohydrolase (No1), encoded by G0VEX9_NAUCC.
- H+ + phosphate + 4-nitrophenol + 2.572e-06 prot_G0VEX9 -> H2O + 4-nitrophenyl phosphate in the cytoplasm. 4-nitrophenyl phosphate phosphohydrolase (reversible) (No1), encoded by G0VEX9_NAUCC.
- 13.9838 prot_pool -> prot_G0VEZ5 in the cytoplasm. draw_prot_G0VEZ5, encoded by G0VEZ5_NAUCC.
- H2O + D-tyrosyl-tRNA(Tyr) + 9.2593e-07 prot_G0VEZ5 -> H+ + tRNA(Tyr) + D-tyrosine in the cytoplasm. D-aminoacyl-tRNA deacylase (DTD) (EC 3.1.1.96) (D-tyrosyl-tRNA(Tyr) deacylase) (Gly-tRNA(Ala) deacylase) (EC 3.1.1.-) (No1), encoded by G0VEZ5_NAUCC.
- H+ + tRNA(Tyr) + D-tyrosine + 9.2593e-07 prot_G0VEZ5 -> H2O + D-tyrosyl-tRNA(Tyr) in the cytoplasm. D-aminoacyl-tRNA deacylase (DTD) (EC 3.1.1.96) (D-tyrosyl-tRNA(Tyr) deacylase) (Gly-tRNA(Ala) deacylase) (EC 3.1.1.-) (reversible) (No1), encoded by G0VEZ5_NAUCC.
- 122.94 prot_pool -> prot_G0VF01 in the cytoplasm. draw_prot_G0VF01, encoded by G0VF01_NAUCC.
- 53.2441 prot_pool -> prot_G0VF23 in the cytoplasm. draw_prot_G0VF23, encoded by G0VF23_NAUCC.
- 42.991 prot_pool -> prot_G0VF28 in the cytoplasm. draw_prot_G0VF28, encoded by G0VF28_NAUCC.
- 57.838 prot_pool -> prot_G0VF63 in the cytoplasm. draw_prot_G0VF63, encoded by G0VF63_NAUCC.
- 29.6313 prot_pool -> prot_G0VF69 in the cytoplasm. draw_prot_G0VF69, encoded by NCAS0E00640.
- 55.8159 prot_pool -> prot_G0VF72 in the cytoplasm. draw_prot_G0VF72, encoded by G0VF72_NAUCC.
- 37.0874 prot_pool -> prot_G0VFE1 in the cytoplasm. draw_prot_G0VFE1, encoded by G0VFE1_NAUCC.
- 34.1529 prot_pool -> prot_G0VFE2 in the cytoplasm. draw_prot_G0VFE2, encoded by G0VFE2_NAUCC.
- 53.0881 prot_pool -> prot_G0VFE9 in the cytoplasm. draw_prot_G0VFE9, encoded by G0VFE9_NAUCC.
- 53.414 prot_pool -> prot_G0VFF1 in the cytoplasm. draw_prot_G0VFF1, encoded by G0VFF1_NAUCC.
- 89.611 prot_pool -> prot_G0VFF3 in the cytoplasm. draw_prot_G0VFF3, encoded by NCAS0E01490.
- 28.8732 prot_pool -> prot_G0VFF5 in the cytoplasm. draw_prot_G0VFF5, encoded by G0VFF5_NAUCC.
- 42.1524 prot_pool -> prot_G0VFH2 in the cytoplasm. draw_prot_G0VFH2, encoded by NCAS0E01680.
- 129.9 prot_pool -> prot_G0VFK9 in the cytoplasm. draw_prot_G0VFK9, encoded by G0VFK9_NAUCC.
- 107.089 prot_pool -> prot_G0VFN2 in the cytoplasm. draw_prot_G0VFN2, encoded by G0VFN2_NAUCC.
- 58.0739 prot_pool -> prot_G0VFP1 in the cytoplasm. draw_prot_G0VFP1, encoded by NCAS0E02380.
- 58.091 prot_pool -> prot_G0VFP2 in the cytoplasm. draw_prot_G0VFP2, encoded by G0VFP2_NAUCC.
- 64.0017 prot_pool -> prot_G0VFQ7 in the cytoplasm. draw_prot_G0VFQ7, encoded by G0VFQ7_NAUCC.
- 30.0203 prot_pool -> prot_G0VFU0 in the cytoplasm. draw_prot_G0VFU0, encoded by G0VFU0_NAUCC.
- 58.5728 prot_pool -> prot_G0VFW2 in the cytoplasm. draw_prot_G0VFW2, encoded by G0VFW2_NAUCC.
- 101.982 prot_pool -> prot_G0VFY6 in the cytoplasm. draw_prot_G0VFY6, encoded by G0VFY6_NAUCC.
- 51.1167 prot_pool -> prot_G0VFZ9 in the cytoplasm. draw_prot_G0VFZ9, encoded by G0VFZ9_NAUCC.
- 46.9324 prot_pool -> prot_G0VG31 in the cytoplasm. draw_prot_G0VG31, encoded by G0VG31_NAUCC.
- 43.8718 prot_pool -> prot_G0VG72 in the cytoplasm. draw_prot_G0VG72, encoded by NCAS0E04220.
- 87.0097 prot_pool -> prot_G0VG80 in the cytoplasm. draw_prot_G0VG80, encoded by G0VG80_NAUCC.
- 61.1614 prot_pool -> prot_G0VG84 in the cytoplasm. draw_prot_G0VG84, encoded by G0VG84_NAUCC.
- 20.3508 prot_pool -> prot_G0VG94 in the cytoplasm. draw_prot_G0VG94, encoded by G0VG94_NAUCC.
- pmet_r_0073 + 7.3099e-06 prot_G0VG94 -> 2 H+ + myo-inositol hexakisphosphate + phosphate in the cytoplasm. 4PP-IP5 depyrophosphorylation to IP6 (No2), encoded by G0VG94_NAUCC.
- myo-inositol hexakisphosphate [cytoplasm] -> myo-inositol hexakisphosphate [nucleus]. inositol hexakisphosphate transport, no gene assigned.
- myo-inositol hexakisphosphate [nucleus] -> myo-inositol hexakisphosphate [cytoplasm]. inositol hexakisphosphate transport (reversible), no gene assigned.
- myo-inositol hexakisphosphate [cytoplasm] -> myo-inositol hexakisphosphate [extracellular]. myo-inositol phosphate transport via diffusion (extracellular to periplasm) (reversible), no gene assigned. NOTES: added after the Biolog update (PR #149); seed:rxn08925;myo-inositol hexakisphosphate_P Source
- myo-inositol hexakisphosphate [extracellular] -> myo-inositol hexakisphosphate [cytoplasm]. myo-inositol phosphate transport via diffusion (extracellular to periplasm), no gene assigned. NOTES: added after the Biolog update (PR #149); seed:rxn08925;myo-inositol hexakisphosphate_P Source
- 2 H+ + myo-inositol hexakisphosphate + phosphate -> pmet_r_0073_REV in the cytoplasm. 4PP-IP5 depyrophosphorylation to IP6 (reversible) (arm), encoded by G0VKV7_NAUCC or G0VG94_NAUCC.
- 7.3099e-06 prot_G0VKV7 + pmet_r_0073_REV -> 4-diphospho-1D-myo-inositol pentakisphosphate + H2O in the cytoplasm. 4PP-IP5 depyrophosphorylation to IP6 (reversible) (No1), encoded by G0VKV7_NAUCC.
- 4-diphospho-1D-myo-inositol pentakisphosphate + H2O -> pmet_r_0073 in the cytoplasm. 4PP-IP5 depyrophosphorylation to IP6 (arm), encoded by G0VKV7_NAUCC or G0VG94_NAUCC.
- pmet_r_0073 + 7.3099e-06 prot_G0VKV7 -> 2 H+ + myo-inositol hexakisphosphate + phosphate in the cytoplasm. 4PP-IP5 depyrophosphorylation to IP6 (No1), encoded by G0VKV7_NAUCC.
- 2 H+ + myo-inositol hexakisphosphate + phosphate -> pmet_r_0092_REV in the cytoplasm. 6PP-IP5 depyrophosphorylation to IP6 (reversible) (arm), encoded by G0VKV7_NAUCC or G0VG94_NAUCC.
- 7.3099e-06 prot_G0VKV7 + pmet_r_0092_REV -> 6-diphospho-1D-myo-inositol pentakisphosphate + H2O in the cytoplasm. 6PP-IP5 depyrophosphorylation to IP6 (reversible) (No1), encoded by G0VKV7_NAUCC.
- 6-diphospho-1D-myo-inositol pentakisphosphate + H2O -> pmet_r_0092 in the cytoplasm. 6PP-IP5 depyrophosphorylation to IP6 (arm), encoded by G0VKV7_NAUCC or G0VG94_NAUCC.
- 7.3099e-06 prot_G0VKV7 + pmet_r_0092 -> 2 H+ + myo-inositol hexakisphosphate + phosphate in the cytoplasm. 6PP-IP5 depyrophosphorylation to IP6 (No1), encoded by G0VKV7_NAUCC.
- 7.3099e-06 prot_G0VG94 + pmet_r_0092 -> 2 H+ + myo-inositol hexakisphosphate + phosphate in the cytoplasm. 6PP-IP5 depyrophosphorylation to IP6 (No2), encoded by G0VG94_NAUCC.
- 7.3099e-06 prot_G0VG94 + pmet_r_0092_REV -> 6-diphospho-1D-myo-inositol pentakisphosphate + H2O in the cytoplasm. 6PP-IP5 depyrophosphorylation to IP6 (reversible) (No2), encoded by G0VG94_NAUCC.
- 7.3099e-06 prot_G0VG94 + pmet_r_0073_REV -> 4-diphospho-1D-myo-inositol pentakisphosphate + H2O in the cytoplasm. 4PP-IP5 depyrophosphorylation to IP6 (reversible) (No2), encoded by G0VG94_NAUCC.
- 71.7542 prot_pool -> prot_G0VG98 in the cytoplasm. draw_prot_G0VG98, encoded by G0VG98_NAUCC.
- 43.7454 prot_pool -> prot_G0VGA6 in the cytoplasm. draw_prot_G0VGA6, encoded by G0VGA6_NAUCC.
- 13.9125 prot_pool -> prot_G0VGA9 in the cytoplasm. draw_prot_G0VGA9, encoded by G0VGA9_NAUCC.
- 107.9 prot_pool -> prot_G0VGB3 in the cytoplasm. draw_prot_G0VGB3, encoded by G0VGB3_NAUCC.
- 20.8142 prot_pool -> prot_G0VGG2 in the cytoplasm. draw_prot_G0VGG2, encoded by G0VGG2_NAUCC.
- 71.7566 prot_pool -> prot_G0VGI5 in the cytoplasm. draw_prot_G0VGI5, encoded by G0VGI5_NAUCC.
- 66.6554 prot_pool -> prot_G0VGJ5 in the cytoplasm. draw_prot_G0VGJ5, encoded by G0VGJ5_NAUCC.
- dATP + H2O + 1.8057e-09 prot_G0VGJ5 -> dADP + H+ + phosphate in the cytoplasm. Endopolyphosphatase (EC 3.6.1.10) (Deoxyadenosine triphosphate phosphohydrolase) (dATP phosphohydrolase) (EC 3.6.1.-) (Exopolyphosphatase) (EC 3.6.1.11) (Phosphate metabolism protein 5) (No1), encoded by G0VGJ5_NAUCC.
- 1.8057e-09 prot_G0VGJ5 + pmet_r_4403 -> diphosphate + phosphate in the cytoplasm. Triphosphate phosphohydrolase (No2), encoded by G0VGJ5_NAUCC.
- 33.5739 prot_pool -> prot_G0VGK5 in the cytoplasm. draw_prot_G0VGK5, encoded by NCAS0F01420.
- 40.5014 prot_pool -> prot_G0VGK7 in the cytoplasm. draw_prot_G0VGK7, encoded by G0VGK7_NAUCC.
- 74.3926 prot_pool -> prot_G0VGL3 in the cytoplasm. draw_prot_G0VGL3, encoded by NCAS0F01500.
- 153.986 prot_pool -> prot_G0VGN4 in the cytoplasm. draw_prot_G0VGN4, encoded by G0VGN4_NAUCC.
- 53.715 prot_pool -> prot_G0VGR6 in the cytoplasm. draw_prot_G0VGR6, encoded by G0VGR6_NAUCC.
- 53.0667 prot_pool -> prot_G0VGS9 in the cytoplasm. draw_prot_G0VGS9, encoded by G0VGS9_NAUCC.
- 75.1122 prot_pool -> prot_G0VGU5 in the cytoplasm. draw_prot_G0VGU5, encoded by G0VGU5_NAUCC.
- 33.4759 prot_pool -> prot_G0VGU7 in the cytoplasm. draw_prot_G0VGU7, encoded by G0VGU7_NAUCC.
- 29.3373 prot_pool -> prot_G0VGV0 in the cytoplasm. draw_prot_G0VGV0, encoded by G0VGV0_NAUCC.
- 76.5038 prot_pool -> prot_G0VGV9 in the cytoplasm. draw_prot_G0VGV9, encoded by NCAS0F02460.
- 32.3111 prot_pool -> prot_G0VGW1 in the cytoplasm. draw_prot_G0VGW1, encoded by G0VGW1_NAUCC.
- 23.2878 prot_pool -> prot_G0VGX6 in the cytoplasm. draw_prot_G0VGX6, encoded by G0VGX6_NAUCC.
- 35.7837 prot_pool -> prot_G0VGZ5 in the cytoplasm. draw_prot_G0VGZ5, encoded by G0VGZ5_NAUCC.
- 104.269 prot_pool -> prot_G0VH77 in the cytoplasm. draw_prot_G0VH77, encoded by G0VH77_NAUCC.
- 29.8156 prot_pool -> prot_G0VH78 in the cytoplasm. draw_prot_G0VH78, encoded by G0VH78_NAUCC.
- 48.9317 prot_pool -> prot_G0VH98 in the cytoplasm. draw_prot_G0VH98, encoded by G0VH98_NAUCC.
- 53.3014 prot_pool -> prot_G0VHB9 in the cytoplasm. draw_prot_G0VHB9, encoded by G0VHB9_NAUCC.
- 31.4632 prot_pool -> prot_G0VHC2 in the cytoplasm. draw_prot_G0VHC2, encoded by NCAS0F04110.
- 22.171 prot_pool -> prot_G0VHC7 in the cytoplasm. draw_prot_G0VHC7, encoded by G0VHC7_NAUCC.
- H2O + ribonucleoside 5'-triphosphate + 6.1866e-07 prot_G0VHC7 -> diphosphate + H+ + ribonucleoside 5'-phosphate in the cytoplasm. nucleoside-triphosphate diphosphohydrolase (No1), encoded by G0VHC7_NAUCC.
- dATP + H2O + 6.1866e-07 prot_G0VHC7 -> dAMP + diphosphate + H+ in the cytoplasm. Inosine triphosphate pyrophosphatase (ITPase) (Inosine triphosphatase) (EC 3.6.1.9) (Hydroxylaminopurine sensitivity protein 1) (Non-canonical purine NTP pyrophosphatase) (Non-standard purine NTP pyrophosphatase) (Nucleoside-triphosphate diphosphatase) (Nucleoside-triphosphate pyrophosphatase) (NTPase) (No1), encoded by G0VHC7_NAUCC.
- dGTP + H2O + 6.1866e-07 prot_G0VHC7 -> dGMP + diphosphate + H+ in the cytoplasm. 2'-Deoxyguanosine 5'-triphosphate diphosphohydrolase (No1), encoded by G0VHC7_NAUCC.
- dTTP + H2O + 6.1866e-07 prot_G0VHC7 -> diphosphate + dTMP + H+ in the cytoplasm. dTTP diphosphohydrolase (No1), encoded by G0VHC7_NAUCC.
- H2O + 2'-deoxyribonucleoside 5'-triphosphate + 6.1866e-07 prot_G0VHC7 -> diphosphate + H+ + 2'-deoxyribonucleoside 5'-phosphate in the cytoplasm. Inosine triphosphate pyrophosphatase (ITPase) (Inosine triphosphatase) (EC 3.6.1.9) (Hydroxylaminopurine sensitivity protein 1) (Non-canonical purine NTP pyrophosphatase) (Non-standard purine NTP pyrophosphatase) (Nucleoside-triphosphate diphosphatase) (Nucleoside-triphosphate pyrophosphatase) (NTPase) (No1), encoded by G0VHC7_NAUCC.
- diphosphate + H+ + 2'-deoxyribonucleoside 5'-phosphate + 3.5162e-06 prot_G0VHC7 -> H2O + 2'-deoxyribonucleoside 5'-triphosphate in the cytoplasm. Inosine triphosphate pyrophosphatase (ITPase) (Inosine triphosphatase) (EC 3.6.1.9) (Hydroxylaminopurine sensitivity protein 1) (Non-canonical purine NTP pyrophosphatase) (Non-standard purine NTP pyrophosphatase) (Nucleoside-triphosphate diphosphatase) (Nucleoside-triphosphate pyrophosphatase) (NTPase) (reversible) (No1), encoded by G0VHC7_NAUCC.
- 47.3374 prot_pool -> prot_G0VHE3 in the cytoplasm. draw_prot_G0VHE3, encoded by G0VHE3_NAUCC.
- 26.5458 prot_pool -> prot_G0VHH2 in the cytoplasm. draw_prot_G0VHH2, encoded by G0VHH2_NAUCC.
- CO2 + H2O + 1.382e-10 prot_G0VHH2 -> bicarbonate + H+ in the cytoplasm. bicarbonate formation (No1), encoded by G0VHH2_NAUCC.
- 29.3294 prot_pool -> prot_G0VHI0 in the cytoplasm. draw_prot_G0VHI0, encoded by G0VHI0_NAUCC.
- 23.6999 prot_pool -> prot_G0VHI3 in the cytoplasm. draw_prot_G0VHI3, encoded by G0VHI3_NAUCC.
- 108.864 prot_pool -> prot_G0VHI7 in the cytoplasm. draw_prot_G0VHI7, encoded by G0VHI7_NAUCC.
- ATP [cytoplasm] + H2O [cytoplasm] + Mn(2+) [cytoplasm] + 3.9683e-06 prot_G0VHI7 [cytoplasm] -> ADP [cytoplasm] + H+ [cytoplasm] + phosphate [cytoplasm] + Mn(2+) [endoplasmic reticulum]. Manganese-transporting ATPase 1 (EC 3.6.3.-) (No1), encoded by G0VHI7_NAUCC.
- ADP [cytoplasm] + H+ [cytoplasm] + phosphate [cytoplasm] + Mn(2+) [endoplasmic reticulum] + 8.1699e-06 prot_G0VHI7 [cytoplasm] -> ATP [cytoplasm] + H2O [cytoplasm] + Mn(2+) [cytoplasm]. Manganese-transporting ATPase 1 (EC 3.6.3.-) (reversible) (No1), encoded by G0VHI7_NAUCC.
- H+ [cytoplasm] + Mn(2+) [cytoplasm] -> H+ [extracellular] + Mn(2+) [extracellular]. Mn(2+) transport (reversible), encoded by G0V721_NAUCC or G0V7K2_NAUCC or G0VJY7_NAUCC or G0V566_NAUCC or G0VAE4_NAUCC or NCAS0B08580 or G0V828_NAUCC. NOTES:added for BiomassUpdate (PR #174)
- H+ [extracellular] + Mn(2+) [extracellular] -> H+ [cytoplasm] + Mn(2+) [cytoplasm]. Mn(2+) transport, encoded by G0V721_NAUCC or G0V7K2_NAUCC or G0VJY7_NAUCC or G0V566_NAUCC or G0VAE4_NAUCC or NCAS0B08580 or G0V828_NAUCC. NOTES:added for BiomassUpdate (PR #174)
- 25.6617 prot_pool -> prot_G0VHJ3 in the cytoplasm. draw_prot_G0VHJ3, encoded by G0VHJ3_NAUCC.
- 12.8884 prot_pool -> prot_G0VHJ4 in the cytoplasm. draw_prot_G0VHJ4, encoded by G0VHJ4_NAUCC.
- 52.3599 prot_pool -> prot_G0VHK0 in the cytoplasm. draw_prot_G0VHK0, encoded by NCAS0G04200.
- 35.7911 prot_pool -> prot_G0VHN0 in the cytoplasm. draw_prot_G0VHN0, encoded by G0VHN0_NAUCC.
- 100.654 prot_pool -> prot_G0VHN7 in the cytoplasm. draw_prot_G0VHN7, encoded by NCAS0G00340.
- 66.3823 prot_pool -> prot_G0VHP8 in the cytoplasm. draw_prot_G0VHP8, encoded by G0VHP8_NAUCC.
- 34.9333 prot_pool -> prot_G0VHQ0 in the cytoplasm. draw_prot_G0VHQ0, encoded by G0VHQ0_NAUCC.
- 54.1158 prot_pool -> prot_G0VHT7 in the cytoplasm. draw_prot_G0VHT7, encoded by G0VHT7_NAUCC.
- 26.1291 prot_pool -> prot_G0VHU8 in the cytoplasm. draw_prot_G0VHU8, encoded by G0VHU8_NAUCC.
- 2 H+ [mitochondrion] + 2 superoxide [mitochondrion] + 2.7778e-09 prot_G0VHU8 [cytoplasm] -> hydrogen peroxide [mitochondrion] + oxygen [mitochondrion]. superoxide:superoxide oxidoreductase (No1), encoded by G0VHU8_NAUCC.
- hydrogen peroxide [mitochondrion] + oxygen [mitochondrion] + 2.7778e-09 prot_G0VHU8 [cytoplasm] -> 2 H+ [mitochondrion] + 2 superoxide [mitochondrion]. superoxide:superoxide oxidoreductase (reversible) (No1), encoded by G0VHU8_NAUCC.
- 62.1649 prot_pool -> prot_G0VHU9 in the cytoplasm. draw_prot_G0VHU9, encoded by G0VHU9_NAUCC.
- 206.849 prot_pool -> prot_G0VHX9 in the cytoplasm. draw_prot_G0VHX9, encoded by G0VHX9_NAUCC.
- 47.8041 prot_pool -> prot_G0VHZ6 in the cytoplasm. draw_prot_G0VHZ6, encoded by G0VHZ6_NAUCC.
- 66.9251 prot_pool -> prot_G0VHZ7 in the cytoplasm. draw_prot_G0VHZ7, encoded by G0VHZ7_NAUCC.
- 40.3614 prot_pool -> prot_G0VI26 in the cytoplasm. draw_prot_G0VI26, encoded by G0VI26_NAUCC.
- 57.203 prot_pool -> prot_G0VI51 in the cytoplasm. draw_prot_G0VI51, encoded by G0VI51_NAUCC.
- 40.1128 prot_pool -> prot_G0VI64 in the cytoplasm. draw_prot_G0VI64, encoded by G0VI64_NAUCC.
- 62.5692 prot_pool -> prot_G0VIA3 in the cytoplasm. draw_prot_G0VIA3, encoded by G0VIA3_NAUCC.
- 51.7357 prot_pool -> prot_G0VIE2 in the cytoplasm. draw_prot_G0VIE2, encoded by G0VIE2_NAUCC.
- 44.5607 prot_pool -> prot_G0VIH0 in the cytoplasm. draw_prot_G0VIH0, encoded by NCAS0G03180.
- 74.4495 prot_pool -> prot_G0VIH4 in the cytoplasm. draw_prot_G0VIH4, encoded by G0VIH4_NAUCC.
- H2O + leukotriene A4 + 8.3417e-09 prot_G0VIH4 -> (5S,6S)-di-HETE in the cytoplasm. leukotriene A4 hydrolase (No1), encoded by G0VIH4_NAUCC.
- (5S,6S)-di-HETE + 8.3417e-09 prot_G0VIH4 -> H2O + leukotriene A4 in the cytoplasm. leukotriene A4 hydrolase (reversible) (No1), encoded by G0VIH4_NAUCC.
- H2O + leukotriene A4 + 8.3417e-09 prot_G0VIH4 -> Delta(6)-trans,Delta(8)-cis-leukotriene B4 in the cytoplasm. leukotriene A4 hydrolase (No1), encoded by G0VIH4_NAUCC.
- Delta(6)-trans,Delta(8)-cis-leukotriene B4 + 8.3417e-09 prot_G0VIH4 -> H2O + leukotriene A4 in the cytoplasm. leukotriene A4 hydrolase (reversible) (No1), encoded by G0VIH4_NAUCC.
- H2O + leukotriene A4 + 8.3417e-09 prot_G0VIH4 -> leukotriene B4 in the cytoplasm. leukotriene A4 hydrolase (No1), encoded by G0VIH4_NAUCC.
- leukotriene B4 + 8.3417e-09 prot_G0VIH4 -> H2O + leukotriene A4 in the cytoplasm. leukotriene A4 hydrolase (reversible) (No1), encoded by G0VIH4_NAUCC.
- H2O [nucleus] + leukotriene A4 [nucleus] + 8.3417e-09 prot_G0VIH4 [cytoplasm] -> (5S,6S)-di-HETE [nucleus]. leukotriene A4 hydrolase (No1), encoded by G0VIH4_NAUCC.
- (5S,6S)-di-HETE [nucleus] + 8.3417e-09 prot_G0VIH4 [cytoplasm] -> H2O [nucleus] + leukotriene A4 [nucleus]. leukotriene A4 hydrolase (reversible) (No1), encoded by G0VIH4_NAUCC.
- H2O [nucleus] + leukotriene A4 [nucleus] + 8.3417e-09 prot_G0VIH4 [cytoplasm] -> Delta(6)-trans,Delta(8)-cis-leukotriene B4 [nucleus]. leukotriene A4 hydrolase (No1), encoded by G0VIH4_NAUCC.
- Delta(6)-trans,Delta(8)-cis-leukotriene B4 [nucleus] + 8.3417e-09 prot_G0VIH4 [cytoplasm] -> H2O [nucleus] + leukotriene A4 [nucleus]. leukotriene A4 hydrolase (reversible) (No1), encoded by G0VIH4_NAUCC.
- H2O [nucleus] + leukotriene A4 [nucleus] + 8.3417e-09 prot_G0VIH4 [cytoplasm] -> leukotriene B4 [nucleus]. leukotriene A4 hydrolase (No1), encoded by G0VIH4_NAUCC.
- leukotriene B4 [nucleus] + 8.3417e-09 prot_G0VIH4 [cytoplasm] -> H2O [nucleus] + leukotriene A4 [nucleus]. leukotriene A4 hydrolase (reversible) (No1), encoded by G0VIH4_NAUCC.
- 53.5006 prot_pool -> prot_G0VIL6 in the cytoplasm. draw_prot_G0VIL6, encoded by G0VIL6_NAUCC.
- 15.8996 prot_pool -> prot_G0VIN3 in the cytoplasm. draw_prot_G0VIN3, encoded by G0VIN3_NAUCC.
- 2 H+ + 2 superoxide + 2.7778e-09 prot_G0VIN3 -> hydrogen peroxide + oxygen in the cytoplasm. superoxide:superoxide oxidoreductase (No1), encoded by G0VIN3_NAUCC.
- hydrogen peroxide + oxygen + 2.7778e-09 prot_G0VIN3 -> 2 H+ + 2 superoxide in the cytoplasm. superoxide:superoxide oxidoreductase (reversible) (No1), encoded by G0VIN3_NAUCC.
- 34.3112 prot_pool -> prot_G0VIQ5 in the cytoplasm. draw_prot_G0VIQ5, encoded by G0VIQ5_NAUCC.
- 70.3956 prot_pool -> prot_G0VIS4 in the cytoplasm. draw_prot_G0VIS4, encoded by NCAS0H00910.
- 40.0411 prot_pool -> prot_G0VIU8 in the cytoplasm. draw_prot_G0VIU8, encoded by G0VIU8_NAUCC.
- 46.1904 prot_pool -> prot_G0VIX5 in the cytoplasm. draw_prot_G0VIX5, encoded by G0VIX5_NAUCC.
- 129.39 prot_pool -> prot_G0VIY0 in the cytoplasm. draw_prot_G0VIY0, encoded by G0VIY0_NAUCC.
- 52.2031 prot_pool -> prot_G0VIY1 in the cytoplasm. draw_prot_G0VIY1, encoded by G0VIY1_NAUCC.
- 80.8631 prot_pool -> prot_G0VIZ3 in the cytoplasm. draw_prot_G0VIZ3, encoded by G0VIZ3_NAUCC.
- 82.9971 prot_pool -> prot_G0VIZ6 in the cytoplasm. draw_prot_G0VIZ6, encoded by G0VIZ6_NAUCC.
- 37.8898 prot_pool -> prot_G0VJ29 in the cytoplasm. draw_prot_G0VJ29, encoded by G0VJ29_NAUCC.
- 29.6916 prot_pool -> prot_G0VJ42 in the cytoplasm. draw_prot_G0VJ42, encoded by G0VJ42_NAUCC.
- 63.0314 prot_pool -> prot_G0VJ46 in the cytoplasm. draw_prot_G0VJ46, encoded by G0VJ46_NAUCC.
- 35.3646 prot_pool -> prot_G0VJ61 in the cytoplasm. draw_prot_G0VJ61, encoded by G0VJ61_NAUCC.
- 35.4198 prot_pool -> prot_G0VJ62 in the cytoplasm. draw_prot_G0VJ62, encoded by G0VJ62_NAUCC.
- 53.9158 prot_pool -> prot_G0VJ74 in the cytoplasm. draw_prot_G0VJ74, encoded by G0VJ74_NAUCC.
- 39.288 prot_pool -> prot_G0VJC3 in the cytoplasm. draw_prot_G0VJC3, encoded by G0VJC3_NAUCC.
- 17.0624 prot_pool -> prot_G0VJE4 in the cytoplasm. draw_prot_G0VJE4, encoded by G0VJE4_NAUCC.
- 39.3062 prot_pool -> prot_G0VJG3 in the cytoplasm. draw_prot_G0VJG3, encoded by G0VJG3_NAUCC.
- 26.5077 prot_pool -> prot_G0VJG5 in the cytoplasm. draw_prot_G0VJG5, encoded by G0VJG5_NAUCC.
- 20.2939 prot_pool -> prot_G0VJH4 in the cytoplasm. draw_prot_G0VJH4, encoded by G0VJH4_NAUCC.
- 35.2934 prot_pool -> prot_G0VJI6 in the cytoplasm. draw_prot_G0VJI6, encoded by NCAS0H03560.
- 54.4994 prot_pool -> prot_G0VJI9 in the cytoplasm. draw_prot_G0VJI9, encoded by NCAS0H03590.
- 73.2674 prot_pool -> prot_G0VJJ2 in the cytoplasm. draw_prot_G0VJJ2, encoded by NCAS0H03620.
- 62.8568 prot_pool -> prot_G0VJL1 in the cytoplasm. draw_prot_G0VJL1, encoded by G0VJL1_NAUCC.
- 55.7093 prot_pool -> prot_G0VJN2 in the cytoplasm. draw_prot_G0VJN2, encoded by G0VJN2_NAUCC.
- 18.3457 prot_pool -> prot_G0VJS0 in the cytoplasm. draw_prot_G0VJS0, encoded by G0VJS0_NAUCC.
- 57.5619 prot_pool -> prot_G0VJT0 in the cytoplasm. draw_prot_G0VJT0, encoded by G0VJT0_NAUCC.
- 73.381 prot_pool -> prot_G0VJT2 in the cytoplasm. draw_prot_G0VJT2, encoded by G0VJT2_NAUCC.
- 75.1483 prot_pool -> prot_G0VJU0 in the cytoplasm. draw_prot_G0VJU0, encoded by G0VJU0_NAUCC.
- 71.5621 prot_pool -> prot_G0VJW4 in the cytoplasm. draw_prot_G0VJW4, encoded by G0VJW4_NAUCC.
- 34.0787 prot_pool -> prot_G0VK13 in the cytoplasm. draw_prot_G0VK13, encoded by G0VK13_NAUCC.
- 43.1006 prot_pool -> prot_G0VK39 in the cytoplasm. draw_prot_G0VK39, encoded by NCAS0I02050.
- 68.6569 prot_pool -> prot_G0VK43 in the cytoplasm. draw_prot_G0VK43, encoded by G0VK43_NAUCC.
- 39.0165 prot_pool -> prot_G0VK50 in the cytoplasm. draw_prot_G0VK50, encoded by NCAS0I02160.
- 37.0451 prot_pool -> prot_G0VK69 in the cytoplasm. draw_prot_G0VK69, encoded by G0VK69_NAUCC.
- 22.8679 prot_pool -> prot_G0VK82 in the cytoplasm. draw_prot_G0VK82, encoded by G0VK82_NAUCC.
- 11.0224 prot_pool -> prot_G0VKC0 in the cytoplasm. draw_prot_G0VKC0, encoded by G0VKC0_NAUCC.
- 84.6835 prot_pool -> prot_G0VKC2 in the cytoplasm. draw_prot_G0VKC2, encoded by G0VKC2_NAUCC.
- 37.4198 prot_pool -> prot_G0VKD1 in the cytoplasm. draw_prot_G0VKD1, encoded by G0VKD1_NAUCC.
- 36.8512 prot_pool -> prot_G0VKE7 in the cytoplasm. draw_prot_G0VKE7, encoded by G0VKE7_NAUCC.
- 96.5969 prot_pool -> prot_G0VKI7 in the cytoplasm. draw_prot_G0VKI7, encoded by G0VKI7_NAUCC.
- 53.2516 prot_pool -> prot_G0VKJ3 in the cytoplasm. draw_prot_G0VKJ3, encoded by NCAS0J00500.
- 40.1333 prot_pool -> prot_G0VKK3 in the cytoplasm. draw_prot_G0VKK3, encoded by G0VKK3_NAUCC.
- 214.412 prot_pool -> prot_G0VKL8 in the cytoplasm. draw_prot_G0VKL8, encoded by G0VKL8_NAUCC.
- 47.332 prot_pool -> prot_G0VKN1 in the cytoplasm. draw_prot_G0VKN1, encoded by G0VKN1_NAUCC.
- 36.9339 prot_pool -> prot_G0VKQ5 in the cytoplasm. draw_prot_G0VKQ5, encoded by G0VKQ5_NAUCC.
- 44.3257 prot_pool -> prot_G0VKQ6 in the cytoplasm. draw_prot_G0VKQ6, encoded by G0VKQ6_NAUCC.
- 54.1897 prot_pool -> prot_G0VKR1 in the cytoplasm. draw_prot_G0VKR1, encoded by G0VKR1_NAUCC.
- 40.6271 prot_pool -> prot_G0VKR9 in the cytoplasm. draw_prot_G0VKR9, encoded by NCAS0J01280.
- 32.6045 prot_pool -> prot_G0VKU2 in the cytoplasm. draw_prot_G0VKU2, encoded by G0VKU2_NAUCC.
- 131.643 prot_pool -> prot_G0VKV7 in the cytoplasm. draw_prot_G0VKV7, encoded by G0VKV7_NAUCC.
- 5-diphospho-1D-myo-inositol pentakisphosphate + 2 H+ + phosphate + 7.3099e-06 prot_G0VKV7 -> 4,5-bis(diphospho)-1D-myo-inositol tetrakisphosphate + H2O in the cytoplasm. 5PP-IP5 pyrophosphorylation to 4,5-PP2-IP4 (No1), encoded by G0VKV7_NAUCC.
- 4,5-bis(diphospho)-1D-myo-inositol tetrakisphosphate + H2O + 7.3099e-06 prot_G0VKV7 -> 5-diphospho-1D-myo-inositol pentakisphosphate + 2 H+ + phosphate in the cytoplasm. 5PP-IP5 pyrophosphorylation to 4,5-PP2-IP4 (reversible) (No1), encoded by G0VKV7_NAUCC.
- 5-diphospho-1D-myo-inositol pentakisphosphate + H2O -> 2 H+ + myo-inositol hexakisphosphate + phosphate in the cytoplasm. 5-diphosphoinositol-1,2,3,4,6-pentakisphosphate diphosphohydrolase (EC 3.6.1.52, 3.6.1.60), encoded by G0VG94_NAUCC.
- 5-diphospho-1D-myo-inositol pentakisphosphate + 2 H+ + phosphate + 7.3099e-06 prot_G0VKV7 -> 5,6-bis(diphospho)-1D-myo-inositol tetrakisphosphate + H2O in the cytoplasm. 5PP-IP5 pyrophosphorylation to 5,6-PP2-IP4 (No1), encoded by G0VKV7_NAUCC.
- 5,6-bis(diphospho)-1D-myo-inositol tetrakisphosphate + 3 H2O -> 6 H+ + myo-inositol 1,3,4,5,6-pentakisphosphate + 3 phosphate in the cytoplasm. diphosphoinositol-1,3,4,6-tetrakisphosphate diphosphohydrolase (EC 3.6.1.52, 3.6.1.60), encoded by G0VG94_NAUCC.
- myo-inositol 1,3,4,5,6-pentakisphosphate [cytoplasm] -> myo-inositol 1,3,4,5,6-pentakisphosphate [nucleus]. 1D-myo-inositol 1,3,4,5,6-pentakisphosphate diffusion, no gene assigned.
- myo-inositol 1,3,4,5,6-pentakisphosphate [nucleus] -> myo-inositol 1,3,4,5,6-pentakisphosphate [cytoplasm]. 1D-myo-inositol 1,3,4,5,6-pentakisphosphate diffusion (reversible), no gene assigned.
- 5,6-bis(diphospho)-1D-myo-inositol tetrakisphosphate + H2O + 7.3099e-06 prot_G0VKV7 -> 5-diphospho-1D-myo-inositol pentakisphosphate + 2 H+ + phosphate in the cytoplasm. 5PP-IP5 pyrophosphorylation to 5,6-PP2-IP4 (reversible) (No1), encoded by G0VKV7_NAUCC.
- 228.552 prot_pool -> prot_G0VKV9 in the cytoplasm. draw_prot_G0VKV9, encoded by G0VKV9_NAUCC.
- 47.7455 prot_pool -> prot_G0VKY5 in the cytoplasm. draw_prot_G0VKY5, encoded by G0VKY5_NAUCC.
- 64.7831 prot_pool -> prot_G0VL06 in the cytoplasm. draw_prot_G0VL06, encoded by G0VL06_NAUCC.
- 41.7332 prot_pool -> prot_G0VL14 in the cytoplasm. draw_prot_G0VL14, encoded by G0VL14_NAUCC.
- 34.8616 prot_pool -> prot_Q6V3X0 in the cytoplasm. draw_prot_Q6V3X0, encoded by PYRD_NAUCC.
- 54.4619 prot_pool -> prot_Q875Z9 in the cytoplasm. draw_prot_Q875Z9, encoded by KPYK_NAUCC.
- 3-hexaprenyl-4-hydroxybenzoic acid + 0.5 oxygen -> 3-hexaprenyl-4,5-dihydroxybenzoic acid in the cytoplasm. 3-hexaprenyl-4,5-dihydroxybenzoate hydroxylase, encoded by G0V8E0_NAUCC.
- 3-hexaprenyl-4,5-dihydroxybenzoic acid [cytoplasm] -> 3-hexaprenyl-4,5-dihydroxybenzoic acid [mitochondrion]. 3-hexaprenyl-4,5-dihydroxybenzoate transport, no gene assigned.
- 3-hexaprenyl-4,5-dihydroxybenzoic acid [mitochondrion] -> 3-hexaprenyl-4,5-dihydroxybenzoic acid [cytoplasm]. 3-hexaprenyl-4,5-dihydroxybenzoate transport (reversible), no gene assigned.
- 2',3'-cyclic AMP + H+ + H2O -> adenosine 2'-phosphate in the cytoplasm. ADP-ribose 2,3-cyclic phosphodiesterase (EC 3.1.4.37), encoded by G0VG36_NAUCC.
- adenosine 2'-phosphate + H2O -> adenosine + phosphate in the cytoplasm. alkaline phosphatase (EC 3.1.3.-), no gene assigned. NOTES: added after the Biolog update (PR #149); rhea:37343;adenosine 2'-phosphate_P Source
- adenosine 2'-phosphate [cytoplasm] + H+ [cytoplasm] -> H+ [extracellular] + adenosine 2'-phosphate [extracellular]. Adenosine- 2'-Monophosphate transport in via proton symport (reversible), no gene assigned. NOTES: added after the Biolog update (PR #149); seed:rxn05721;CMP_P Source
- H+ [extracellular] + adenosine 2'-phosphate [extracellular] -> adenosine 2'-phosphate [cytoplasm] + H+ [cytoplasm]. Adenosine- 2'-Monophosphate transport in via proton symport, no gene assigned. NOTES: added after the Biolog update (PR #149); seed:rxn05721;CMP_P Source
- ceramide-1 (C24) + H+ + NADPH + oxygen -> ceramide-2' (C24) + H2O + NADP(+) in the endoplasmic reticulum. ceramide-1 hydroxylase (24C) (EC 1.-.-.-), encoded by G0VC30_NAUCC.
- ceramide-2' (C24) [endoplasmic reticulum] -> ceramide-2' (C24) [Golgi]. ceramide-2' (sphinganine:n-C24:0OH) transport, no gene assigned.
- ceramide-2' (C24) [Golgi] + 1-phosphatidyl-1D-myo-inositol (1-16:0, 2-16:1) [Golgi membrane] -> inositol-P-ceramide B' (C24) [Golgi] + diglyceride (1-16:0, 2-16:1) [Golgi membrane]. IPC synthase (PI (1-16:0, 2-16:1) ceramide-2' (C24)) (EC 2.-.-.-), encoded by (G0VH49_NAUCC and NCAS0E02500) or (G0VH49_NAUCC and G0V6M4_NAUCC).
- inositol-P-ceramide B' (C24) [Golgi] -> 0.910264 inositol-P-ceramide backbone [Golgi] + 0.284483 C18:0 chain [cytoplasm] + 0.368644 C24:0 chain [cytoplasm]. inositol-P-ceramide B' (C24) [Golgi] SLIME rxn, no gene assigned. NOTES: pseudo-reaction part of the SLIMEr formalism (PR #112); units in mg/gDWh
- inositol-P-ceramide backbone [Golgi] -> inositol-P-ceramide backbone [cytoplasm]. inositol-P-ceramide transport, no gene assigned. NOTES: pseudo-reaction part of the SLIMEr formalism (PR #112); units in mg/gDWh
- inositol-P-ceramide B' (C24) [Golgi] -> inositol-P-ceramide B' (C24) [endoplasmic reticulum]. IPC transport, no gene assigned.
- inositol-P-ceramide B' (C24) [endoplasmic reticulum] -> inositol-P-ceramide B' (C24) [Golgi]. IPC transport (reversible), no gene assigned.
- ceramide-2' (C24) [Golgi] + 1-phosphatidyl-1D-myo-inositol (1-16:1, 2-16:1) [Golgi membrane] -> inositol-P-ceramide B' (C24) [Golgi] + diglyceride (1-16:1, 2-16:1) [Golgi membrane]. IPC synthase (PI (1-16:1, 2-16:1) ceramide-2' (C24)) (EC 2.-.-.-), encoded by (G0VH49_NAUCC and NCAS0E02500) or (G0VH49_NAUCC and G0V6M4_NAUCC).
- ceramide-2' (C24) [Golgi] + 1-phosphatidyl-1D-myo-inositol (1-18:0, 2-16:1) [Golgi membrane] -> inositol-P-ceramide B' (C24) [Golgi] + diglyceride (1-18:0, 2-16:1) [Golgi membrane]. IPC synthase (PI (1-18:0, 2-16:1) ceramide-2' (C24)) (EC 2.-.-.-), encoded by (G0VH49_NAUCC and NCAS0E02500) or (G0VH49_NAUCC and G0V6M4_NAUCC).
- ceramide-2' (C24) [Golgi] + 1-phosphatidyl-1D-myo-inositol (1-18:1, 2-16:1) [Golgi membrane] -> inositol-P-ceramide B' (C24) [Golgi] + diglyceride (1-18:1, 2-16:1) [Golgi membrane]. IPC synthase (PI (1-18:1, 2-16:1) ceramide-2' (C24)) (EC 2.-.-.-), encoded by (G0VH49_NAUCC and NCAS0E02500) or (G0VH49_NAUCC and G0V6M4_NAUCC).
- ceramide-2' (C24) [Golgi] + 1-phosphatidyl-1D-myo-inositol (1-16:0, 2-18:1) [Golgi membrane] -> inositol-P-ceramide B' (C24) [Golgi] + diglyceride (1-16:0, 2-18:1) [Golgi membrane]. IPC synthase (PI (1-16:0, 2-18:1) ceramide-2' (C24)) (EC 2.-.-.-), encoded by (G0VH49_NAUCC and NCAS0E02500) or (G0VH49_NAUCC and G0V6M4_NAUCC).
- ceramide-2' (C24) [Golgi] + 1-phosphatidyl-1D-myo-inositol (1-16:1, 2-18:1) [Golgi membrane] -> inositol-P-ceramide B' (C24) [Golgi] + diglyceride (1-16:1, 2-18:1) [Golgi membrane]. IPC synthase (PI (1-16:1, 2-18:1) ceramide-2' (C24)) (EC 2.-.-.-), encoded by (G0VH49_NAUCC and NCAS0E02500) or (G0VH49_NAUCC and G0V6M4_NAUCC).
- ceramide-2' (C24) [Golgi] + 1-phosphatidyl-1D-myo-inositol (1-18:0, 2-18:1) [Golgi membrane] -> inositol-P-ceramide B' (C24) [Golgi] + diglyceride (1-18:0, 2-18:1) [Golgi membrane]. IPC synthase (PI (1-18:0, 2-18:1) ceramide-2' (C24)) (EC 2.-.-.-), encoded by (G0VH49_NAUCC and NCAS0E02500) or (G0VH49_NAUCC and G0V6M4_NAUCC).